DNA strand Elongation

Organism: Oryza minuta
Source: Plant Reactome R-OMI-9675823; GO: DNA strand elongation involved in DNA replication (GO:0006271)

Inferred computationally, by protein orthology, from the curated rice pathway; names of forms and residue numbers follow that pathway's proteins.

Part of: Synthesis of DNA
Child pathways:
- Lagging strand synthesis
- Leading strand synthesis

Participating genes (sub-pathways included) (26): MiLcomp129500_c0_seq1, MiLcomp132077_c0_seq1, MiLcomp133372_c0_seq1, MiLcomp134803_c0_seq1, MiLcomp135414_c0_seq1, MiLcomp135414_c0_seq2, MiLcomp135624_c0_seq1, MiLcomp135961_c0_seq1, MiLcomp136015_c0_seq1, MiLcomp136833_c1_seq1, MiLcomp138838_c0_seq1, MiLcomp138838_c0_seq2, MiLcomp138838_c0_seq3, MiLcomp138838_c0_seq4, MiLcomp138838_c0_seq5, MiLcomp138838_c0_seq6, MiLcomp138838_c0_seq7, MiLcomp138838_c0_seq8, MiLcomp138838_c0_seq9, MiLcomp139255_c0_seq1, MiLcomp140865_c0_seq1, MiLcomp140865_c0_seq2, MiLcomp141915_c0_seq1, MiLcomp143737_c0_seq1, MiLcomp143737_c0_seq2, MiLcomp96291_c0_seq1